Eremothecium_sinecaudum (Yeast-Species-GEMs, models): Sesquiterpenoid and triterpenoid biosynthesis
Organism: Eremothecium sinecaudum
3 reactions and 2 genes.

1. squalene epoxidase (NAD) (r_1010), EC 1.14.14.17
   H+ + NADH + oxygen + squalene → (S)-2,3-epoxysqualene + H2O + NAD  (endoplasmic reticulum)
   Genes: A0A120K2W4_9SACH

2. squalene epoxidase (NADP) (r_1011), EC 1.14.14.17
   H+ + NADPH + oxygen + squalene → (S)-2,3-epoxysqualene + H2O + NADP(+)  (endoplasmic reticulum)
   Genes: A0A120K2W4_9SACH

3. squalene synthase (r_1012), EC 2.5.1.21
   2 farnesyl diphosphate + H+ + NADPH → 2 diphosphate + NADP(+) + squalene  (cytoplasm)
   Genes: A0A0X8HRU1_9SACH

Genes: A0A120K2W4_9SACH, A0A0X8HRU1_9SACH